# Teichoic acid biosynthesis - Bombilactobacillus folatiphilus
KEGG pathway bfp00552
Organism: Bombilactobacillus folatiphilus (Prokaryotes > Bacteria > Bacilli > Bombilactobacillus)
Projected from a reference pathway through KEGG orthologs, so not all of it need apply to this organism.
Only part of this genome's gene assignments is listed here.
Class: Metabolism > Glycan biosynthesis and metabolism

[Reactions]
- di-trans,poly-cis-Undecaprenyl diphosphate => di-trans,poly-cis-Undecaprenyl phosphate. di-trans,poly-cis-Undecaprenyl diphosphate + H2O <=> di-trans,poly-cis-Undecaprenyl phosphate + Orthophosphate (R05627, EC 3.6.1.27). Catalysed by undecaprenyl-diphosphatase: MOO45_05875.
- D-Alanine + (DAG)1 (Glc)2 (GlcNAc)1 (Gro)2 (*)1 (P)2 => (Ala)1 (DAG)1 (Glc)2 (GlcNAc)1 (Gro)2 (*)1 (P)2. ATP + D-Alanine + G13185 <=> AMP + Diphosphate + G13186 (R12812, EC 6.1.1.13). Catalysed by D-alanine--poly(phosphoribitol) ligase subunit 1: dltA (MOO45_01910); membrane protein involved in D-alanine export: dltB (MOO45_01915); D-alanine transfer protein: dltD (MOO45_01925); D-alanine--poly(phosphoribitol) ligase subunit 2: dltC (MOO45_01920).
- D-Alanine + (DAG)1 (Gal)2 (Glc)1 (Gro)2 (*)1 (P)2 => (Ala)1 (DAG)1 (Gal)2 (Glc)1 (Gro)2 (*)1 (P)2. ATP + D-Alanine + G13192 <=> AMP + Diphosphate + G13193 (R12904, EC 6.1.1.13). Catalysed by D-alanine--poly(phosphoribitol) ligase subunit 1: dltA; membrane protein involved in D-alanine export: dltB; D-alanine transfer protein: dltD; D-alanine--poly(phosphoribitol) ligase subunit 2: dltC.
- UDP-N-acetyl-D-glucosamine + di-trans,poly-cis-Undecaprenyl phosphate => N-Acetyl-alpha-D-glucosaminyl-diphospho-ditrans,octacis-undecaprenol. UDP-N-acetyl-D-glucosamine + di-trans,poly-cis-Undecaprenyl phosphate <=> N-Acetyl-alpha-D-glucosaminyl-diphospho-ditrans,octacis-undecaprenol + UMP (R12859, EC 2.7.8.33). Catalysed by UDP-GlcNAc:undecaprenyl-phosphate/decaprenyl-phosphate GlcNAc-1-phosphate transferase: MOO45_05725.
- N-Acetyl-alpha-D-glucosaminyl-diphospho-ditrans,octacis-undecaprenol + UDP-N-acetyl-D-mannosamine => N-Acetyl-beta-D-mannosaminyl-(1->4)-N-acetyl-alpha-D-glucosaminyl-diphospho-ditrans,octacis-undecaprenol. UDP-N-acetyl-D-mannosamine + N-Acetyl-alpha-D-glucosaminyl-diphospho-ditrans,octacis-undecaprenol <=> N-Acetyl-beta-D-mannosaminyl-(1->4)-N-acetyl-alpha-D-glucosaminyl-diphospho-ditrans,octacis-undecaprenol + UDP (R06129, EC 2.4.1.187). Catalysed by N-acetylglucosaminyldiphosphoundecaprenol N-acetyl-beta-D-mannosaminyltransferase: MOO45_06460.
- D-Alanine + alpha-Glycosylated WTA => (Ala)1 (Glc)1 (GlcNAc)1 (Gro)2 (ManNAc)1 (*)1 (P)2 (PP-Und)1. ATP + D-Alanine + alpha-Glycosylated WTA <=> AMP + Diphosphate + G13180 (R12863, EC 6.1.1.13). Catalysed by D-alanine--poly(phosphoribitol) ligase subunit 1: dltA; membrane protein involved in D-alanine export: dltB; D-alanine transfer protein: dltD; D-alanine--poly(phosphoribitol) ligase subunit 2: dltC.
- D-Alanine + beta-Glycosylated WTA => (Ala)1 (Glc)1 (GlcNAc)1 (Gro)1 (ManNAc)1 (Rib-ol)2 (*)1 (P)3 (PP-Und)1. ATP + D-Alanine + beta-Glycosylated WTA <=> AMP + Diphosphate + G13171 (R12867, EC 6.1.1.13). Catalysed by D-alanine--poly(phosphoribitol) ligase subunit 1: dltA; membrane protein involved in D-alanine export: dltB; D-alanine transfer protein: dltD; D-alanine--poly(phosphoribitol) ligase subunit 2: dltC.
- D-Alanine + alpha-O-GlcNAcylated WTA => (Ala)1 (GlcNAc)2 (Gro)2 (ManNAc)1 (Rib-ol)1 (*)1 (P)3 (PP-Und)1. ATP + D-Alanine + alpha-O-GlcNAcylated WTA <=> AMP + Diphosphate + G13175 (R12871, EC 6.1.1.13). Catalysed by D-alanine--poly(phosphoribitol) ligase subunit 1: dltA; membrane protein involved in D-alanine export: dltB; D-alanine transfer protein: dltD; D-alanine--poly(phosphoribitol) ligase subunit 2: dltC.
- D-Alanine + beta-O-GlcNAcylated WTA => (Ala)1 (GlcNAc)2 (Gro)2 (ManNAc)1 (Rib-ol)1 (*)1 (P)3 (PP-Und)1. ATP + D-Alanine + beta-O-GlcNAcylated WTA <=> AMP + Diphosphate + G13177 (R12873, EC 6.1.1.13). Catalysed by D-alanine--poly(phosphoribitol) ligase subunit 1: dltA; membrane protein involved in D-alanine export: dltB; D-alanine transfer protein: dltD; D-alanine--poly(phosphoribitol) ligase subunit 2: dltC.
- D-Alanine + (GlcNAc)2 (Gro)2 (ManNAc)1 (Rib-ol)1 (*)1 (P)3 (PP-Und)1 => (Ala)1 (GlcNAc)2 (Gro)2 (ManNAc)1 (Rib-ol)1 (*)1 (P)3 (PP-Und)1. ATP + D-Alanine + G13178 <=> AMP + Diphosphate + G13179 (R12875, EC 6.1.1.13). Catalysed by D-alanine--poly(phosphoribitol) ligase subunit 1: dltA; membrane protein involved in D-alanine export: dltB; D-alanine transfer protein: dltD; D-alanine--poly(phosphoribitol) ligase subunit 2: dltC.
- Phosphatidylglycerol + Glc2-DAG => GroP-Glc2DAG. Phosphatidylglycerol + Glc2-DAG <=> 1,2-Diacyl-sn-glycerol + GroP-Glc2DAG (R12900, EC 2.7.8.20). Catalysed by lipoteichoic acid synthase: MOO45_02335, MOO45_05415.
- Phosphatidylglycerol + GroP-Glc2DAG => Polyglycerolphosphate lipoteichoic acid. n Phosphatidylglycerol + GroP-Glc2DAG <=> n 1,2-Diacyl-sn-glycerol + Polyglycerolphosphate lipoteichoic acid (R12901). Catalysed by lipoteichoic acid synthase: MOO45_02335, MOO45_05415.
- UDP-D-glucose + 1,2-Diacyl-sn-glycerol => alpha-Glc-DAG. UDP-D-glucose + 1,2-Diacyl-sn-glycerol <=> UDP + alpha-Glc-DAG (R12902, EC 2.4.1.337). Catalysed by 1,2-diacylglycerol 3-alpha-glucosyltransferase: MOO45_05430.
- Phosphatidylglycerol + GroP-Gal-Glc-DAG => Polyglycerolphosphate lipoteichoic acid. n Phosphatidylglycerol + GroP-Gal-Glc-DAG <=> n 1,2-Diacyl-sn-glycerol + Polyglycerolphosphate lipoteichoic acid (R12813). Catalysed by lipoteichoic acid synthase: MOO45_02335, MOO45_05415.
